Carbohydrate-active enzymes of one genome, by CAZy family (locus or protein name [GenBank protein]).
Glycoside Hydrolases (GH) in 32 proteins; GlycosylTransferases (GT) in 41 proteins; Carbohydrate Esterases (CE) in 12 proteins; Auxiliary Activitys (AA) in 3 proteins; Carbohydrate-Binding Modules (CBM) in 16 proteins

GH4
  INQ58_26085 (CelF) [QPA44663.1]
GH13
  INQ58_03370 (TreC) [QPA45507.1]
  INQ58_20040 (MalL) [QPA43538.1]
  INQ58_06025 [QPA45990.1]
  INQ58_02240 [QPA45308.1]
GH18
  INQ58_18265 [QPA43198.1]
GH18+CBM2
  INQ58_02375 [QPA45334.1]
GH23
  INQ58_27855 [QPA47668.1]
  INQ58_08485 [QPA46463.1]
GH25
  INQ58_13545 [QPA47427.1]
GH32
  INQ58_04100 (ScrB) [QPA45623.1]
GH73
  INQ58_29445 [QPA47967.1]
  INQ58_29585 [QPA48000.1]
  INQ58_28915 [QPA47872.1]
  INQ58_08995 [QPA46559.1]
GH78
  INQ58_11030 [QPA46951.1]
GH95+CBM51
  INQ58_15575 [QPA42690.1]
GH101
  INQ58_09835 [QPA46723.1]
  INQ58_09830 [QPA46722.1]
GH112
  INQ58_09795 (GnpA) [QPA46715.1]
GH113
  INQ58_16000 [QPA42767.1]
GH126
  INQ58_26180 [QPA44681.1]
GH170
  INQ58_04450 [QPA45689.1]
  INQ58_04270 [QPA45655.1]
  INQ58_04300 [QPA45661.1]
GHnc
  INQ58_27315 [QPA44902.1]
  INQ58_09655 [QPA46689.1]
GT1
  INQ58_10190 [QPA46791.1]
  INQ58_13430 [QPA47404.1]
GT2
  INQ58_27225 [QPA44885.1]
  INQ58_02205 [QPA45301.1]
  INQ58_11210 [QPA46984.1]
  INQ58_16765 [QPA42913.1]
  INQ58_27210 [QPA44882.1]
  INQ58_26395 [QPA44724.1]
  INQ58_06280 [QPA46041.1]
  INQ58_06260 [QPA46037.1]
  INQ58_26255 [QPA44696.1]
GT2+GT2
  INQ58_09515 [QPA46662.1]
  INQ58_02690 [QPA45395.1]
  INQ58_02675 [QPA47479.1]
GT4
  INQ58_27180 [QPA44876.1]
  INQ58_26405 [QPA44726.1]
  INQ58_26410 [QPA44727.1]
  INQ58_07860 (BshA) [QPA46346.1]
  INQ58_27335 (PelF) [QPA44906.1]
  INQ58_26430 [QPA44731.1]
  INQ58_23785 [QPA44258.1]
GT4+GT2
  INQ58_01635 [QPA45201.1]
GT5
  INQ58_24320 (GlgA) [QPA44359.1]
GT26
  INQ58_27175 [QPA44875.1]
  INQ58_13775 [QPA42357.1]
GT28
  INQ58_19190 (MurG) [QPA43377.1]
  INQ58_02710 [QPA45398.1]
  INQ58_21230 (MurG) [QPA43764.1]
GT35
  INQ58_24315 (GlgP) [QPA44358.1]
GT51
  INQ58_02945 [QPA45426.1]
  INQ58_26950 [QPA44831.1]
  INQ58_07930 [QPA46360.1]
  INQ58_11510 [QPA47041.1]
  INQ58_05600 [QPA45908.1]
  INQ58_07455 [QPA46267.1]
GT102
  INQ58_11215 [QPA46985.1]
GT119
  INQ58_19195 (SpovE) [QPA43378.1]
  INQ58_19695 [QPA43472.1]
  INQ58_20765 [QPA43679.1]
  INQ58_06255 [QPA46036.1]
CE4
  INQ58_00870 (PdaB) [QPA45087.1]
  INQ58_14540 [QPA42490.1]
  INQ58_17645 (PdaB) [QPA43080.1]
  INQ58_26060 [QPA44658.1]
  INQ58_09615 [QPA46681.1]
  INQ58_09095 [QPA46579.1]
  INQ58_02580 (PdaA) [QPA45374.1]
  INQ58_09670 [QPA46692.1]
  INQ58_18660 [QPA43272.1]
CE9
  INQ58_09815 (NagA) [QPA46719.1]
  INQ58_20260 (NagA) [QPA47564.1]
CE14
  INQ58_07855 (Bshb1) [QPA46345.1]
AA10
  INQ58_13575 [QPA47433.1]
AA10+CBM5
  INQ58_28400 [QPA47767.1]
  INQ58_13425 [QPA47403.1]
CBM34+GH13
  INQ58_20035 [QPA43537.1]
CBM41+CBM48+GH13
  INQ58_13135 (PulA) [QPA47346.1]
CBM48+GH13
  INQ58_24335 (GlgB) [QPA44362.1]
CBM50
  INQ58_07610 [QPA46297.1]
  INQ58_07575 [QPA46290.1]
  INQ58_22330 (SpoviD) [QPA43978.1]
  INQ58_22160 (ExsA) [QPA43944.1]
CBM50+CBM50
  INQ58_18410 [QPA43224.1]
CBM50+CBM50+GH18
  INQ58_17595 [QPA43070.1]
CBM68+CBM48+GH13
  INQ58_23490 (PulA) [QPA44199.1]

Name of this entry: Bacillus cereus EFR-1.